Riboflavin metabolism - Klebsiella aerogenes KCTC 2190
KEGG pathway eae00740
Organism: Klebsiella aerogenes KCTC 2190 (Prokaryotes > Bacteria > Enterobacteria > Klebsiella)
Projected from a reference pathway through KEGG orthologs, so not all of it need apply to this organism.
Class: Metabolism > Metabolism of cofactors and vitamins

## Riboflavin biosynthesis, plants and bacteria, GTP => riboflavin/FMN/FAD (module M00125, complete in this genome)
1) GTP => 2,5-Diamino-6-(5-phospho-D-ribosylamino)pyrimidin-4(3H)-one. GTP + 4 H2O <=> Formate + 2,5-Diamino-6-(5-phospho-D-ribosylamino)pyrimidin-4(3H)-one + 2 Orthophosphate (R00425, EC 3.5.4.25). Catalysed by GTP cyclohydrolase II: ribA (EAE_21325).
2) 2,5-Diamino-6-(5-phospho-D-ribosylamino)pyrimidin-4(3H)-one => 5-Amino-6-(5'-phosphoribosylamino)uracil. 2,5-Diamino-6-(5-phospho-D-ribosylamino)pyrimidin-4(3H)-one + H2O <=> 5-Amino-6-(5'-phosphoribosylamino)uracil + Ammonia (R03459, EC 3.5.4.26). Catalysed by diaminohydroxyphosphoribosylaminopyrimidine deaminase / 5-amino-6-(5-phosphoribosylamino)uracil reductase: ribD (EAE_12540).
3) 5-Amino-6-(5'-phosphoribosylamino)uracil => 5-Amino-6-(5'-phospho-D-ribitylamino)uracil. 5-Amino-6-(5'-phospho-D-ribitylamino)uracil + NADP+ <=> 5-Amino-6-(5'-phosphoribosylamino)uracil + NADPH + H+ (R03458, EC 1.1.1.193). Catalysed by diaminohydroxyphosphoribosylaminopyrimidine deaminase / 5-amino-6-(5-phosphoribosylamino)uracil reductase: ribD.
4) 5-Amino-6-(5'-phospho-D-ribitylamino)uracil => 5-Amino-6-(1-D-ribitylamino)uracil. 5-Amino-6-(5'-phospho-D-ribitylamino)uracil + H2O <=> 5-Amino-6-(1-D-ribitylamino)uracil + Orthophosphate (R07280, EC 3.1.3.104). Catalysed by FMN hydrolase / 5-amino-6-(5-phospho-D-ribitylamino)uracil phosphatase: EAE_14810; FMN hydrolase / 5-amino-6-(5-phospho-D-ribitylamino)uracil phosphatase: EAE_07905.
5) New starting compound: D-Ribulose 5-phosphate => L-3,4-Dihydroxybutan-2-one 4-phosphate. D-Ribulose 5-phosphate <=> L-3,4-Dihydroxybutan-2-one 4-phosphate + Formate (R07281, EC 4.1.99.12). Catalysed by 3,4-dihydroxy 2-butanone 4-phosphate synthase: ribB (EAE_03615).
6) 5-Amino-6-(1-D-ribitylamino)uracil + L-3,4-Dihydroxybutan-2-one 4-phosphate => 6,7-Dimethyl-8-(D-ribityl)lumazine. 5-Amino-6-(1-D-ribitylamino)uracil + L-3,4-Dihydroxybutan-2-one 4-phosphate <=> 6,7-Dimethyl-8-(D-ribityl)lumazine + 2 H2O + Orthophosphate (R04457, EC 2.5.1.78). Catalysed by 6,7-dimethyl-8-ribityllumazine synthase: ribH (EAE_12545).
7) 6,7-Dimethyl-8-(D-ribityl)lumazine => Riboflavin. 2 6,7-Dimethyl-8-(D-ribityl)lumazine <=> Riboflavin + 5-Amino-6-(1-D-ribitylamino)uracil (R00066, EC 2.5.1.9). Catalysed by riboflavin synthase: EAE_17765.
8) Riboflavin => FMN. ATP + Riboflavin <=> ADP + FMN (R00549, EC 2.7.1.26). Catalysed by riboflavin kinase / FMN adenylyltransferase: EAE_10840.
9) FMN => FAD. ATP + FMN <=> Diphosphate + FAD (R00161, EC 2.7.7.2). Catalysed by riboflavin kinase / FMN adenylyltransferase: EAE_10840.

## Further reactions
FMN => Riboflavin. FMN + H2O <=> Riboflavin + Orthophosphate (R00548, EC 3.1.3.102, 3.1.3.2). Catalysed by 4-phytase / acid phosphatase: EAE_02525; acid phosphatase (class B): aphA (EAE_02625), aphA (EAE_08485); acid phosphatase (class A): EAE_08930, EAE_21680; FMN hydrolase / 5-amino-6-(5-phospho-D-ribitylamino)uracil phosphatase: EAE_14810; FMN hydrolase / 5-amino-6-(5-phospho-D-ribitylamino)uracil phosphatase: EAE_07905.
Riboflavin => Reduced riboflavin. Reduced riboflavin + NADP+ <=> Riboflavin + NADPH + H+ (R05707, EC 1.5.1.41). Catalysed by NAD(P)H-flavin reductase: fre (EAE_08040).
FMN => Reduced FMN. Reduced FMN + NAD+ <=> FMN + NADH + H+ (R05705, EC 1.5.1.36, 1.5.1.41). Catalysed by flavin reductase (NADH): hpaC (EAE_10310); NAD(P)H-flavin reductase: fre; flavin-dependent trigonelline monooxygenase, reductase component: EAE_03415.
Dimethylallyl phosphate + Reduced FMN => Prenylated FMNH2. Dimethylallyl phosphate + Reduced FMN <=> Prenylated FMNH2 + Orthophosphate (R11225, EC 2.5.1.129). Catalysed by flavin prenyltransferase: EAE_01825, EAE_24555.
FMN => Reduced FMN. Reduced FMN + NADP+ <=> FMN + NADPH + H+ (R05706, EC 1.5.1.38). Catalysed by FMN reductase: EAE_15285.
Riboflavin => Reduced riboflavin. Reduced riboflavin + NAD+ <=> Riboflavin + NADH + H+ (R09750, EC 1.5.1.36, 1.5.1.41). Catalysed by flavin reductase (NADH): hpaC; NAD(P)H-flavin reductase: fre.
FAD => FADH2. FADH2 + NAD+ <=> FAD + NADH + H+ (R09748, EC 1.5.1.36). Catalysed by flavin reductase (NADH): hpaC; flavin-dependent trigonelline monooxygenase, reductase component: EAE_03415.
Dimethylallyl diphosphate => Dimethylallyl phosphate. Dimethylallyl diphosphate + H2O <=> Dimethylallyl phosphate + Orthophosphate (R12896, EC 3.6.1.-). Catalysed by ADP-ribose diphosphatase: nudF (EAE_03590), EAE_06690; phosphatase NudJ: EAE_16580.
Prenol => Dimethylallyl phosphate. Prenol + ATP <=> Dimethylallyl phosphate + ADP (R12897, EC 2.7.1.-). Catalysed by hydroxyethylthiazole kinase: EAE_23680.

## Modules complete in this genome
Riboflavin biosynthesis, plants and bacteria, GTP => riboflavin/FMN/FAD (M00125)
